Glycerophospholipid metabolism in Carnobacterium iners

Class: Membrane lipid metabolism. Proteins placed by automatic annotation (unreviewed entries).

Member: glycerol-3-phosphate dehydrogenase [NAD(P)(+)] (EC 1.1.1.94); glycerol-3-phosphate dehydrogenase (NAD(+)) (EC 1.1.1.8). Genes: gpsA (SAMN04488700_0285, A0A1X7MPV4)
  sn-glycerol 3-phosphate + NAD(+) = dihydroxyacetone phosphate + NADH + H(+) [RHEA:11092]
  sn-glycerol 3-phosphate + NADP(+) = dihydroxyacetone phosphate + NADPH + H(+) [RHEA:11096]
